MapMan bin: Protein translocation > nucleus > nucleocytoplasmic transport > cargo receptor activities > export karyopherin (XPO3/XPOT)
Species: Davidia involucrata
Database: MapMan bin assignment (PLAZA 5.0)
Identifier: 23.5.1.2.11
Parent bin: Protein translocation > nucleus > nucleocytoplasmic transport > cargo receptor activities

Genes assigned to this bin (3):
- Dinv37863
- Dinv20428
- Dinv20426
